Guanine degradation in Muntiacus muntjak

Class: Purine metabolism. Proteins placed by automatic annotation (unreviewed entries).

Sub-pathway: xanthine from guanine
Step 1 of 1: guanine deaminase (EC 3.5.4.3). Genes: FD754_004072 (A0A5N3WI04)
  guanine + H2O + H(+) = xanthine + NH4(+) [RHEA:14665]
